MapMan bin: Vesicle trafficking > post-Golgi trafficking > vesicle tethering > HOPS/CORVET tethering complexes > CORVET-specific component VPS8
Species: Magnolia biondii
Database: MapMan bin assignment (PLAZA 5.0)
Identifier: 22.3.4.9.8
Parent bin: Vesicle trafficking > post-Golgi trafficking > vesicle tethering > HOPS/CORVET tethering complexes

Genes assigned to this bin (1):
- MBI12_g11801_MAGBIO
